# Glutathione metabolism - Komagataeibacter medellinensis
KEGG pathway gxy00480
Organism: Komagataeibacter medellinensis (Prokaryotes > Bacteria > Alphaproteobacteria > Komagataeibacter)
Genes are placed on KEGG's reference pathway by orthology. The organism may not use every step.
Class: Metabolism > Metabolism of other amino acids

[Glutathione biosynthesis, glutamate => glutathione (module M00118, complete in this genome)]
Step 1: L-Glutamate => gamma-L-Glutamyl-L-cysteine. ATP + L-Glutamate + L-Cysteine <=> ADP + Orthophosphate + gamma-L-Glutamyl-L-cysteine (R00894, EC 6.3.2.2). Catalysed by glutamate---cysteine ligase: GLX_06340.
Step 2: gamma-L-Glutamyl-L-cysteine => Glutathione. ATP + gamma-L-Glutamyl-L-cysteine + Glycine <=> ADP + Orthophosphate + Glutathione (R00497, EC 6.3.2.3). Catalysed by glutathione synthase: GLX_26180.

[Further reactions]
  NADPH + Glutathione disulfide => NADP+ + Glutathione. 2 Glutathione + NADP+ <=> Glutathione disulfide + NADPH + H+ (R00115, EC 1.8.1.7). Catalysed by glutathione reductase (NADPH): GLX_25330.
  Glutathione => Glutathione disulfide. Hydrogen peroxide + 2 Glutathione <=> Glutathione disulfide + 2 H2O (R00274, EC 1.11.1.9). Catalysed by glutathione peroxidase: GLX_26330.
  Glutathione => Cys-Gly + L-Glutamate. Glutathione + H2O <=> Cys-Gly + L-Glutamate (R00494, EC 3.4.19.13). Catalysed by gamma-glutamyltranspeptidase / glutathione hydrolase: GLX_11170, GLX_24690.
  Cys-Gly => Glycine + L-Cysteine. Cys-Gly + H2O <=> L-Cysteine + Glycine (R00899, EC 3.4.11.1). Catalysed by leucyl aminopeptidase: GLX_09820, GLX_26710.
  Glutathione + L-Amino acid => (5-L-Glutamyl)-L-amino acid + Cys-Gly. Glutathione + L-Amino acid <=> Cys-Gly + (5-L-Glutamyl)-L-amino acid (R01262, EC 2.3.2.2). Catalysed by gamma-glutamyltranspeptidase / glutathione hydrolase: GLX_11170, GLX_24690.
  RX + Glutathione => R-S-Glutathione. RX + Glutathione <=> Halide + R-S-Glutathione (R03522, EC 2.5.1.18). Catalysed by glutathione S-transferase: GLX_11670, GLX_14290, GLX_22580, GLX_23500, GLX_24060, GLX_24800.
  R-S-Glutathione => R-S-Cysteinylglycine + L-Glutamate. R-S-Glutathione + H2O <=> R-S-Cysteinylglycine + L-Glutamate (R03916, EC 2.3.2.2). Catalysed by gamma-glutamyltranspeptidase / glutathione hydrolase: GLX_11170, GLX_24690.
  R-S-Cysteinylglycine => S-Substituted L-cysteine + Glycine. R-S-Cysteinylglycine + H2O <=> S-Substituted L-cysteine + Glycine (R04951, EC 3.4.11.1). Catalysed by leucyl aminopeptidase: GLX_09820, GLX_26710.
  NADP+ => NADPH. Isocitrate + NADP+ <=> 2-Oxoglutarate + CO2 + NADPH + H+ (R00267, EC 1.1.1.42). Catalysed by isocitrate dehydrogenase: GLX_15100.
  NADP+ => NADPH. 6-Phospho-D-gluconate + NADP+ <=> D-Ribulose 5-phosphate + CO2 + NADPH + H+ (R01528, EC 1.1.1.44). Catalysed by 6-phosphogluconate dehydrogenase: GLX_20720.
  NADP+ => NADPH. beta-D-Glucose 6-phosphate + NADP+ <=> D-Glucono-1,5-lactone 6-phosphate + NADPH + H+ (R02736, EC 1.1.1.363, 1.1.1.49). Catalysed by glucose-6-phosphate 1-dehydrogenase: GLX_08120, GLX_19760, GLX_20730.
  L-Ornithine => Putrescine. L-Ornithine <=> Putrescine + CO2 (R00670, EC 4.1.1.17). Catalysed by ornithine decarboxylase: GLX_19300.
  Putrescine => Spermidine. S-Adenosylmethioninamine + Putrescine <=> 5'-Methylthioadenosine + Spermidine (R01920, EC 2.5.1.16). Catalysed by spermidine synthase: GLX_24480.
  Cadaverine => Aminopropylcadaverine. S-Adenosylmethioninamine + Cadaverine <=> 5'-Methylthioadenosine + Aminopropylcadaverine (R08359, EC 2.5.1.16). Catalysed by spermidine synthase: GLX_24480.

[Modules complete in this genome]
  Glutathione biosynthesis, glutamate => glutathione (M00118)
